1-deoxy-D-xylulose 5-phosphate biosynthesis in Thioalkalivibrio versutus

Class: Metabolic intermediate biosynthesis. Proteins placed by automatic annotation (unreviewed entries).

Sub-pathway: 1-deoxy-D-xylulose 5-phosphate from D-glyceraldehyde 3-phosphate and pyruvate
Step 1 of 1: 1-deoxy-D-xylulose-5-phosphate synthase (EC 2.2.1.7). Genes: dxs (TVD_11840, A0A0G3G429)
  D-glyceraldehyde 3-phosphate + pyruvate + H(+) = 1-deoxy-D-xylulose 5-phosphate + CO2 [RHEA:12605]
